Organism: Pollutimonas subterranea. Proteins placed by automatic annotation (unreviewed entries).

Sub-pathway: 7,8-dihydroneopterin triphosphate from GTP
Step 1 of 1: GTP cyclohydrolase I (EC 3.5.4.16). Genes: folE2 (CR159_02805, A0A2N4U842)
  GTP + H2O = 7,8-dihydroneopterin 3'-triphosphate + formate + H(+) [RHEA:17473]

Pathway: 7,8-dihydroneopterin triphosphate biosynthesis (cofactor biosynthesis) in Pollutimonas subterranea.
